Fatty acid metabolism in Indicator maculatus

Class: Lipid metabolism. Proteins placed by automatic annotation (unreviewed entries).

Member: palmitoyl-CoA hydrolase (EC 3.1.2.2). Genes: Acot11 (INDMAC_R00873, A0A7L1GP00)
  hexadecanoyl-CoA + H2O = hexadecanoate + CoA + H(+) [RHEA:16645]
  tetradecanoyl-CoA + H2O = tetradecanoate + CoA + H(+) [RHEA:40119]
  dodecanoyl-CoA + H2O = dodecanoate + CoA + H(+) [RHEA:30135]
  butanoyl-CoA + H2O = butanoate + CoA + H(+) [RHEA:40111]
Member. Genes: Acot12 (INDMAC_R14027, A0A7L1G5J2)
  butanoyl-CoA + H2O = butanoate + CoA + H(+) [RHEA:40111]
Other members. Genes: Tmem189 (INDMAC_R04621, A0A7L1G1F4)
